Tricarboxylic acid cycle in Diaminobutyricimonas aerilata

Class: Carbohydrate metabolism. Proteins placed by automatic annotation (unreviewed entries).

Sub-pathway: succinyl-CoA from 2-oxoglutarate (dehydrogenase route)
Step 1 of 1: dihydrolipoyllysine-residue succinyltransferase (EC 2.3.1.61); oxoglutarate dehydrogenase (succinyl-transferring) (EC 1.2.4.2). Genes: CLV46_2366 (A0A2M9CLN4)
  N(6)-[(R)-dihydrolipoyl]-L-lysyl-[protein] + succinyl-CoA = N(6)-[(R)-S(8)-succinyldihydrolipoyl]-L-lysyl-[protein] + CoA [RHEA:15213]
  N(6)-[(R)-lipoyl]-L-lysyl-[protein] + 2-oxoglutarate + H(+) = N(6)-[(R)-S(8)-succinyldihydrolipoyl]-L-lysyl-[protein] + CO2 [RHEA:12188]

Sub-pathway: succinate from succinyl-CoA (ligase route)
Step 1 of 1: succinate--CoA ligase (ADP-forming) (EC 6.2.1.5); succinate--CoA ligase (GDP-forming) (EC 6.2.1.4). Genes: sucD (CLV46_2715, A0A2M9CMJ3), sucC (CLV46_2716, A0A2M9CMM1)
  succinate + ATP + CoA = succinyl-CoA + ADP + phosphate [RHEA:17661]
  GTP + succinate + CoA = succinyl-CoA + GDP + phosphate [RHEA:22120]

Sub-pathway: fumarate from succinate (eukaryal route)
Step 1 of 1: succinate dehydrogenase (EC 1.3.5.1). Genes: CLV46_0714 (A0A2M9CH28)
  a quinone + succinate = fumarate + a quinol [RHEA:40523]

Sub-pathway: (S)-malate from fumarate
Step 1 of 1: fumarate hydratase (EC 4.2.1.2). Genes: fumC (CLV46_1059, A0A2M9CI12)
  (S)-malate = fumarate + H2O [RHEA:12460]

Sub-pathway: oxaloacetate from (S)-malate (quinone route)
Step 1 of 1: malate dehydrogenase (quinone) (EC 1.1.5.4). Genes: mqo (CLV46_0652, A0A2M9CGR3)
  (S)-malate + a quinone = a quinol + oxaloacetate [RHEA:46012]

Sub-pathway: isocitrate from oxaloacetate
Step 1 of 2: citrate synthase (unknown stereospecificity) (EC 2.3.3.16); citrate (Si)-synthase (EC 2.3.3.1). Genes: CLV46_0952 (A0A2M9CHK7), CLV46_1125 (A0A2M9CI27)
  oxaloacetate + acetyl-CoA + H2O = citrate + CoA + H(+) [RHEA:16845]
Step 2 of 2: aconitate hydratase (EC 4.2.1.3). Genes: CLV46_1927 (A0A2M9CKF0)
  citrate = D-threo-isocitrate [RHEA:10336]
